CTP biosynthesis via de novo pathway in Cellulophaga algicola DSM 14237

Class: Pyrimidine metabolism. Proteins placed by automatic annotation (unreviewed entries).

Sub-pathway: UDP from UMP (UMPK route)
Step 1 of 1: UMP kinase (EC 2.7.4.22). Genes: pyrH (Celal_2042, E6X4L3)
  UMP + ATP = UDP + ADP [RHEA:24400]

Sub-pathway: CTP from UDP
Step 2 of 2: CTP synthase (glutamine hydrolyzing) (EC 6.3.4.2). Genes: pyrG (Celal_2633, E6XAK2)
  UTP + L-glutamine + ATP + H2O = CTP + L-glutamate + ADP + phosphate + 2 H(+) [RHEA:26426]
  UTP + NH4(+) + ATP = CTP + ADP + phosphate + 2 H(+) [RHEA:16597]
  L-glutamine + H2O = L-glutamate + NH4(+) [RHEA:15889]
